beta-Lactam resistance - Entomomonas asaccharolytica
KEGG pathway eaz01501
Organism: Entomomonas asaccharolytica (Prokaryotes > Bacteria > other Gammaproteobacteria > Entomomonas)
The steps and any description are KEGG's general ones. This genome's genes are matched to them by orthology.
Class: Human Diseases > Drug resistance: antimicrobial

## Interactions and regulation (reference wiring, genes placed by orthology)
JHT90_01375 [oprD] group (JHT90_01375 [oprD], JHT90_02560 [oprD], JHT90_05605 [oprD], JHT90_11200 [oprD]) activates beta-Lactam antibiotics.
beta-Lactam antibiotics inhibits JHT90_03965 [mrcA], mrdA, JHT90_11330 [ftsI] and the complex of JHT90_14860 [acrB] + JHT90_14865 [acrA] + adeC/JHT90_01555 [tolC]/JHT90_06990 [oprM].
beta-Lactam antibiotics indirectly activates JHT90_04825 [ampG].
JHT90_04825 [ampG] indirectly activates nagZ.
JHT90_05535 [nalD] represses expression of JHT90_14865 [acrA], JHT90_14860 [acrB] and adeC/JHT90_06990 [oprM].
blaOXA/beta-lactamase [oxa] inhibits beta-Lactam antibiotics.

## Genes
JHT90_01375: OprD family outer membrane porin [K18093; EC 3.4.21.-]
JHT90_02560: OprD family porin [K18093; EC 3.4.21.-]
JHT90_05605: OprD family porin [K18093; EC 3.4.21.-]
JHT90_11200: OprD family outer membrane porin [K18093; EC 3.4.21.-]
JHT90_04825: MFS transporter [K08218]
nagZ (JHT90_03365): beta-N-acetylhexosaminidase [K01207; EC 3.2.1.52]
JHT90_13525: RNA ligase RtcB family protein [K18148]
JHT90_05535: TetR family transcriptional regulator [K18135]
JHT90_14865: efflux RND transporter periplasmic adaptor subunit [K03585]
JHT90_14860: efflux RND transporter permease subunit [K18138]
JHT90_06990: efflux transporter outer membrane subunit [K18139]
adeC (JHT90_14855): AdeC/AdeK/OprM family multidrug efflux complex outer membrane factor [K18139]
JHT90_01555: TolC family outer membrane protein [K12340]
JHT90_03965: penicillin-binding protein 1A [K05366; EC 2.4.99.28, 3.4.16.4]
mrdA (JHT90_00465): penicillin-binding protein 2 [K05515; EC 3.4.16.4]
JHT90_11330: penicillin-binding protein 2 [K03587; EC 3.4.16.4]
blaOXA (JHT90_13460): class [K17838; EC 3.5.2.6]
beta-lactamase: beta-lactamase class D [K17838; EC 3.5.2.6]
[EC:3.5.2.6]
